A KEGG organism pathway
Organism: Enterobacter ludwigii EcWSU1 (Prokaryotes > Bacteria > Enterobacteria > Enterobacter)
The steps and any description are KEGG's general ones. This genome's genes are matched to them by orthology.

[Reaction sequence 1 (genes listed for only part of it)]
1. GTP => Formamidopyrimidine nucleoside triphosphate. GTP + H2O <=> Formamidopyrimidine nucleoside triphosphate (R00428, EC 3.5.4.16). Catalysed by GTP cyclohydrolase IA: folE (EcWSU1_03067).
2. Formamidopyrimidine nucleoside triphosphate => 2,5-Diaminopyrimidine nucleoside triphosphate. Formamidopyrimidine nucleoside triphosphate + H2O <=> 2,5-Diaminopyrimidine nucleoside triphosphate + Formate (R05046, EC 3.5.4.16). Catalysed by GTP cyclohydrolase IA: folE.
3. 2,5-Diaminopyrimidine nucleoside triphosphate <=> 2,5-Diamino-6-(5'-triphosphoryl-3',4'-trihydroxy-2'-oxopentyl)-amino-4-oxopyrimidine (R05048, EC 3.5.4.16). Catalysed by GTP cyclohydrolase IA: folE.
4. 2,5-Diamino-6-(5'-triphosphoryl-3',4'-trihydroxy-2'-oxopentyl)-amino-4-oxopyrimidine => 7,8-Dihydroneopterin 3'-triphosphate. 7,8-Dihydroneopterin 3'-triphosphate + H2O <=> 2,5-Diamino-6-(5'-triphosphoryl-3',4'-trihydroxy-2'-oxopentyl)-amino-4-oxopyrimidine (R04639, EC 3.5.4.16). Catalysed by GTP cyclohydrolase IA: folE.
5. 7,8-Dihydroneopterin 3'-triphosphate => Dihydroneopterin phosphate. 7,8-Dihydroneopterin 3'-triphosphate + H2O <=> Dihydroneopterin phosphate + Diphosphate (R04638, EC 3.6.1.67). Catalysed by dihydroneopterin triphosphate diphosphatase: nudB (EcWSU1_02789).
6. Dihydroneopterin phosphate => 7,8-Dihydroneopterin. Reaction R04621. No gene is listed for this step.
* Alternative to steps 5-6: 7,8-Dihydroneopterin 3'-triphosphate => 7,8-Dihydroneopterin. 7,8-Dihydroneopterin 3'-triphosphate + 3 H2O <=> 7,8-Dihydroneopterin + 3 Orthophosphate (R04620, EC 3.1.3.1). Catalysed by alkaline phosphatase: phoA (EcWSU1_00901).
7. 7,8-Dihydroneopterin => 6-(Hydroxymethyl)-7,8-dihydropterin. 7,8-Dihydroneopterin <=> Glycolaldehyde + 6-(Hydroxymethyl)-7,8-dihydropterin (R03504, EC 4.1.2.25). Catalysed by 7,8-dihydroneopterin aldolase/epimerase/oxygenase: folB (EcWSU1_03839).
8. 6-(Hydroxymethyl)-7,8-dihydropterin => 6-Hydroxymethyl-7,8-dihydropterin diphosphate. ATP + 6-(Hydroxymethyl)-7,8-dihydropterin <=> AMP + 6-Hydroxymethyl-7,8-dihydropterin diphosphate (R03503, EC 2.7.6.3). Catalysed by 2-amino-4-hydroxy-6-hydroxymethyldihydropteridine diphosphokinase: folK (EcWSU1_00752).
9. From the product of step 7: 6-(Hydroxymethyl)-7,8-dihydropterin => Dihydropteroate. 6-(Hydroxymethyl)-7,8-dihydropterin + 4-Aminobenzoate <=> Dihydropteroate + H2O (R03066, EC 2.5.1.15). Catalysed by dihydropteroate synthase: folP (EcWSU1_03978).
10. From the product of step 8: 6-Hydroxymethyl-7,8-dihydropterin diphosphate => Dihydropteroate. 6-Hydroxymethyl-7,8-dihydropterin diphosphate + 4-Aminobenzoate <=> Diphosphate + Dihydropteroate (R03067, EC 2.5.1.15). Catalysed by dihydropteroate synthase: folP.
11. Dihydropteroate => Dihydrofolate. ATP + Dihydropteroate + L-Glutamate <=> ADP + Orthophosphate + Dihydrofolate (R02237, EC 6.3.2.12, 6.3.2.17). Catalysed by dihydrofolate synthase / folylpolyglutamate synthase: folC (EcWSU1_03194).
12. Dihydrofolate <=> Tetrahydrofolate. Tetrahydrofolate + NAD+ <=> Dihydrofolate + NADH + H+ (R00936, EC 1.5.1.3). Catalysed by dihydrofolate reductase: folA (EcWSU1_00663); dihydromonapterin reductase / dihydrofolate reductase: folM (EcWSU1_01946). Alternatively: Tetrahydrofolate + NADP+ <=> Dihydrofolate + NADPH + H+ (R00939, EC 1.5.1.3). Catalysed by dihydrofolate reductase: folA; dihydromonapterin reductase / dihydrofolate reductase: folM.

[Reaction sequence 2]
1. GTP => Formamidopyrimidine nucleoside triphosphate. Reaction R00428 (folE), as in step 1 of reaction sequence 1.
2. Formamidopyrimidine nucleoside triphosphate => 2,5-Diaminopyrimidine nucleoside triphosphate. Reaction R05046 (folE), as in step 2 of reaction sequence 1.
3. 2,5-Diaminopyrimidine nucleoside triphosphate => 2,5-Diamino-6-(5'-triphosphoryl-3',4'-trihydroxy-2'-oxopentyl)-amino-4-oxopyrimidine. Reaction R05048 (folE), as in step 3 of reaction sequence 1.
4. 2,5-Diamino-6-(5'-triphosphoryl-3',4'-trihydroxy-2'-oxopentyl)-amino-4-oxopyrimidine => 7,8-Dihydroneopterin 3'-triphosphate. Reaction R04639 (folE), as in step 4 of reaction sequence 1.
5. 7,8-Dihydroneopterin 3'-triphosphate => 6-Carboxy-5,6,7,8-tetrahydropterin. 7,8-Dihydroneopterin 3'-triphosphate + H2O <=> 6-Carboxy-5,6,7,8-tetrahydropterin + Acetaldehyde + Triphosphate (R09959, EC 4.1.2.50). Catalysed by 6-pyruvoyltetrahydropterin/6-carboxytetrahydropterin synthase: queD (EcWSU1_03580).
6. 6-Carboxy-5,6,7,8-tetrahydropterin => 7-Carboxy-7-carbaguanine. 6-Carboxy-5,6,7,8-tetrahydropterin <=> 7-Carboxy-7-carbaguanine + Ammonia (R10002, EC 4.3.99.3). Catalysed by 7-carboxy-7-deazaguanine synthase: ygcF (EcWSU1_03582).
7. 7-Carboxy-7-carbaguanine => 7-Cyano-7-carbaguanine. 2 ATP + Ammonia + 7-Carboxy-7-carbaguanine <=> 2 AMP + 2 Diphosphate + 7-Cyano-7-carbaguanine (R09978, EC 6.3.4.20). Catalysed by 7-cyano-7-deazaguanine synthase: queC (EcWSU1_00968).
8. 7-Cyano-7-carbaguanine => 7-Aminomethyl-7-carbaguanine. 7-Aminomethyl-7-carbaguanine + 2 NADP+ <=> 7-Cyano-7-carbaguanine + 2 NADPH + 2 H+ (R07605, EC 1.7.1.13). Catalysed by 7-cyano-7-deazaguanine reductase: queF (EcWSU1_03603).

[Reaction sequence 3]
1. GTP => (8S)-3',8-Cyclo-7,8-dihydroguanosine 5'-triphosphate. GTP + S-Adenosyl-L-methionine + Reduced acceptor <=> (8S)-3',8-Cyclo-7,8-dihydroguanosine 5'-triphosphate + 5'-Deoxyadenosine + L-Methionine + Acceptor (R09394, EC 4.1.99.22). Catalysed by GTP 3',8-cyclase: moaA (EcWSU1_01325).
2. (8S)-3',8-Cyclo-7,8-dihydroguanosine 5'-triphosphate => Precursor Z. (8S)-3',8-Cyclo-7,8-dihydroguanosine 5'-triphosphate + H2O <=> Precursor Z + Diphosphate (R11372, EC 4.6.1.17). Catalysed by cyclic pyranopterin monophosphate synthase: moaC (EcWSU1_01327).
3. Precursor Z => Molybdopterin. Precursor Z + 2 Thiocarboxy-[sulfur-carrier protein] <=> Molybdopterin + 2 Sulfur-carrier protein (R09395, EC 2.8.1.12). Catalysed by molybdopterin synthase catalytic subunit: moaE (EcWSU1_01329).
4. Molybdopterin => Adenylated molybdopterin. ATP + Molybdopterin <=> Diphosphate + Adenylated molybdopterin (R09726, EC 2.7.7.75). Catalysed by molybdopterin adenylyltransferase: moaB (EcWSU1_01326); molybdopterin adenylyltransferase: mog (EcWSU1_00632).
5. Adenylated molybdopterin => Molybdoenzyme molybdenum cofactor. Adenylated molybdopterin + Molybdate <=> Molybdoenzyme molybdenum cofactor + AMP + H2O (R09735, EC 2.10.1.1). Catalysed by molybdopterin molybdotransferase: moeA (EcWSU1_01385).

[Further reactions]
* GTP => 2,5-Diamino-6-(5-phospho-D-ribosylamino)pyrimidin-4(3H)-one. GTP + 4 H2O <=> Formate + 2,5-Diamino-6-(5-phospho-D-ribosylamino)pyrimidin-4(3H)-one + 2 Orthophosphate (R00425, EC 3.5.4.25). Catalysed by GTP cyclohydrolase II: ribA (EcWSU1_02504).
* 7,8-Dihydroneopterin 3'-triphosphate => 6-Pyruvoyltetrahydropterin. 7,8-Dihydroneopterin 3'-triphosphate <=> 6-Pyruvoyltetrahydropterin + Triphosphate (R04286, EC 4.2.3.12). Catalysed by 6-pyruvoyltetrahydropterin/6-carboxytetrahydropterin synthase: queD.
* 7,8-Dihydroneopterin 3'-triphosphate <=> 7,8-Dihydromonapterin 3'-triphosphate (R11082, EC 5.1.99.7). Catalysed by D-erythro-7,8-dihydroneopterin triphosphate epimerase: folX (EcWSU1_03182).
* 7,8-Dihydroneopterin => 7,8-Dihydroxanthopterin. 7,8-Dihydroneopterin + Oxygen <=> 7,8-Dihydroxanthopterin + Formate + Glycolaldehyde (R11037, EC 1.13.11.81). Catalysed by 7,8-dihydroneopterin aldolase/epimerase/oxygenase: folB.
* 7,8-Dihydroneopterin <=> 7,8-Dihydromonapterin (R11073, EC 5.1.99.8). Catalysed by 7,8-dihydroneopterin aldolase/epimerase/oxygenase: folB.
* 7,8-Dihydromonapterin => 5,6,7,8-Tetrahydromonapterin. 5,6,7,8-Tetrahydromonapterin + NADP+ <=> 7,8-Dihydromonapterin + NADPH + H+ (R11019, EC 1.5.1.50). Catalysed by dihydromonapterin reductase / dihydrofolate reductase: folM.
* Dihydrofolate <=> Folate. Dihydrofolate + NAD+ <=> Folate + NADH + H+ (R02235, EC 1.5.1.3). Catalysed by dihydrofolate reductase: folA.
* Folate => Tetrahydrofolate. Tetrahydrofolate + 2 NAD+ <=> Folate + 2 NADH + 2 H+ (R00937, EC 1.5.1.3). Catalysed by dihydrofolate reductase: folA.
* Tetrahydrofolate <=> THF-L-glutamate. ATP + Tetrahydrofolate + L-Glutamate <=> ADP + Orthophosphate + THF-L-glutamate (R00942, EC 6.3.2.17). Catalysed by dihydrofolate synthase / folylpolyglutamate synthase: folC.
* Folate => Tetrahydrofolate. Tetrahydrofolate + 2 NADP+ <=> Folate + 2 NADPH + 2 H+ (R00940, EC 1.5.1.3). Catalysed by dihydrofolate reductase: folA.
* Dihydrofolate <=> Folate. Dihydrofolate + NADP+ <=> Folate + NADPH + H+ (R02236, EC 1.5.1.3). Catalysed by dihydrofolate reductase: folA.
* 7,8-Dihydrobiopterin => Tetrahydrobiopterin. Tetrahydrobiopterin + NADP+ <=> 7,8-Dihydrobiopterin + NADPH + H+ (R11765, EC 1.5.1.3). Catalysed by dihydrofolate reductase: folA.
* Molybdoenzyme molybdenum cofactor => Guanylyl molybdenum cofactor. Molybdoenzyme molybdenum cofactor + GTP <=> Guanylyl molybdenum cofactor + Diphosphate (R11581, EC 2.7.7.77). Catalysed by molybdenum cofactor guanylyltransferase: mobA (EcWSU1_04501).
* Chorismate => 4-Amino-4-deoxychorismate. Chorismate + L-Glutamine <=> 4-Amino-4-deoxychorismate + L-Glutamate (R01716, EC 2.6.1.85). Catalysed by para-aminobenzoate synthetase component II: pabA (EcWSU1_04161); para-aminobenzoate synthetase component I: pabB (EcWSU1_02736).
* 4-Amino-4-deoxychorismate => 4-Aminobenzoate. 4-Amino-4-deoxychorismate <=> 4-Aminobenzoate + Pyruvate (R05553, EC 4.1.3.38). Catalysed by 4-amino-4-deoxychorismate lyase: pabC (EcWSU1_01690).
* THF-polyglutamate <=> THF-polyglutamate. ATP + THF-polyglutamate(n) + L-Glutamate <=> ADP + Orthophosphate + THF-polyglutamate(n+1) (R04241, EC 6.3.2.17). Catalysed by dihydrofolate synthase / folylpolyglutamate synthase: folC.

Name of this pathway: Folate biosynthesis - Enterobacter ludwigii EcWSU1
KEGG pathway eec00790
Class: Metabolism > Metabolism of cofactors and vitamins

[Modules complete in this genome]
* Tetrahydrofolate biosynthesis, GTP => THF (M00126)
* Molybdenum cofactor biosynthesis, GTP => molybdenum cofactor (M00880)
* PreQ1 biosynthesis, GTP => 7-Aminomethyl-7-deazaguanine (M00988)
